Organism: Paraclostridium bifermentans. Proteins placed by automatic annotation (unreviewed entries).

Member: tRNA-guanosine(34) preQ1 transglycosylase (EC 2.4.2.29). Genes: tgt (D4A35_13370, A0A5P3XHH9)
  7-aminomethyl-7-carbaguanine + guanosine(34) in tRNA = 7-aminomethyl-7-carbaguanosine(34) in tRNA + guanine [RHEA:24104]
Member: S-adenosylmethionine:tRNA ribosyltransferase-isomerase (EC 2.4.99.17). Genes: queA (D4A35_13360, A0A5P3XHN5)
  7-aminomethyl-7-carbaguanosine(34) in tRNA + S-adenosyl-L-methionine = epoxyqueuosine(34) in tRNA + adenine + L-methionine + 2 H(+) [RHEA:32155]

Pathway: tRNA-queuosine biosynthesis (trna modification) in Paraclostridium bifermentans.
